Organism: Aquilegia oxysepala
Source: MapMan bin assignment (PLAZA 5.0)

Sensing and signalling (6):
Aqoxy7G00596, Aqoxy5G01760, Aqoxy3G02985, Aqoxy6G00893, Aqoxy3G01004, Aqoxy1G04155

MapMan bin: External stimuli response > carbon dioxide
Identifier: 26.2
Parent bin: External stimuli response
Child terms with annotated genes: External stimuli response > carbon dioxide > sensing and signalling (6)
